A KEGG organism pathway
Organism: Geobacillus stearothermophilus (Prokaryotes > Bacteria > Bacilli > Geobacillus)
Derived from the reference map by orthology, which does not show that the pathway is active here.

Reactions:
  L-Selenocysteine => L-Alanine + Hydrogen selenide. L-Selenocysteine + Reduced acceptor <=> Hydrogen selenide + L-Alanine + Acceptor (R03599, EC 4.4.1.16). Catalysed by cysteine desulfurase / selenocysteine lyase: GT50_06655.
  Selenate => Adenylyl selenate. ATP + Selenate <=> Diphosphate + Adenylyl selenate (R04929, EC 2.7.7.4). Catalysed by sulfate adenylyltransferase: sat (GT50_11865).
  L-Selenocysteine => L-Selenocystathionine. O-Phosphorylhomoserine + L-Selenocysteine <=> L-Selenocystathionine + Orthophosphate (R04944, EC 2.5.1.48). Catalysed by cystathionine gamma-synthase: GT50_14020.
  L-Selenocystathionine => Selenohomocysteine. L-Selenocystathionine + H2O <=> Selenohomocysteine + Ammonia + Pyruvate (R04941, EC 4.4.1.13). Catalysed by cysteine-S-conjugate beta-lyase: GT50_14025; cysteine-S-conjugate beta-lyase: GT50_06285.
  Selenohomocysteine => L-Selenomethionine. Selenohomocysteine + 5-Methyltetrahydropteroyltri-L-glutamate <=> L-Selenomethionine + Tetrahydropteroyltri-L-glutamate (R09365, EC 2.1.1.13). Catalysed by 5-methyltetrahydrofolate--homocysteine methyltransferase: GT50_13200; methionine synthase / methylenetetrahydrofolate reductase (NADH): GT50_13205.
  L-Selenomethionine => Selenomethionyl-tRNA(Met). ATP + L-Selenomethionine + tRNA(Met) <=> AMP + Diphosphate + Selenomethionyl-tRNA(Met) (R04773, EC 6.1.1.10). Catalysed by methionyl-tRNA synthetase: GT50_09535.
  L-Selenocysteine => L-Selenocystathionine. O-Succinyl-L-homoserine + L-Selenocysteine <=> L-Selenocystathionine + Succinate (R04946, EC 2.5.1.48). Catalysed by cystathionine gamma-synthase: GT50_14020.
  Selenite => Hydrogen selenide. Hydrogen selenide + 3 NADP+ + 3 H2O <=> Selenite + 3 NADPH + 5 H+ (R03596, EC 1.8.1.9). Catalysed by thioredoxin reductase (NADPH): GT50_07130, GT50_06800.
  Methylselenic acid => Methaneselenol. 2 NADPH + 2 H+ + Methylselenic acid <=> 2 NADP+ + 2 H2O + Methaneselenol (R09372, EC 1.8.1.9). Catalysed by thioredoxin reductase (NADPH): GT50_07130, GT50_06800.

This pathway is Selenocompound metabolism - Geobacillus stearothermophilus.
KEGG pathway gse00450
Class: Metabolism > Metabolism of other amino acids
